Acetyl-CoA biosynthesis in Salipiger mucosus DSM 16094

Class: Metabolic intermediate biosynthesis. Proteins placed by automatic annotation (unreviewed entries).

Sub-pathway: acetyl-CoA from acetate
Step 1 of 2: acetate kinase (EC 2.7.2.1). Genes: ackA (Salmuc_00075, S9Q9L3)
  acetate + ATP = acetyl phosphate + ADP [RHEA:11352]
